Clusters of the STRING functional association network
Organism: Bacteroides ovatus

Queuosine biosynthesis: tgt, queF, queC, queA_1, queD, queE
Mixed, incl. Enzyme binding, and tRNA pseudouridine synthesis: yqiK, ALJ49101.1, truA, ALJ49103.1, ALJ49104.1
Protein-transporting ATPase activity, and Protein carrier chaperone: yidC, secE, secD-2, secA, secG
Mostly uncharacterized, incl. Peptidase C10 family, and PASTA domain: ALJ45642.1, ALJ45643.1, ALJ45644.1, ALJ45645.1, ALJ45646.1, ALJ45648.1, ALJ45649.1, ALJ45650.1, ALJ45651.1, cloSI, ALJ45975.1, ALJ45976.1, mucD, ALJ45979.1, ykfC, ALJ48177.1, ALJ48178.1, ALJ48179.1, ALJ48180.1, ALJ48181.1, ALJ48182.1, ALJ48419.1, spk1, rluD_2, ALJ48423.1, ALJ48424.1, glpE
Mixed, incl. Peptidase C10 family, and PASTA domain: cloSI, ALJ45975.1, ALJ45976.1, mucD, ALJ45979.1, ykfC, ALJ48177.1, ALJ48178.1, ALJ48179.1, ALJ48180.1, ALJ48181.1, ALJ48182.1, ALJ48419.1, spk1, rluD_2, ALJ48423.1, ALJ48424.1, glpE
Mostly uncharacterized, incl. PASTA domain, and NlpC/P60 family: cloSI, ALJ45975.1, ALJ45976.1, mucD, ALJ45979.1, ykfC, ALJ48419.1, spk1, rluD_2, ALJ48423.1, ALJ48424.1, glpE
Mixed, incl. Rhodanese Homology Domain, and Pseudouridine synthase, RluC/RluD: ALJ48419.1, rluD_2, ALJ48423.1, ALJ48424.1, glpE
Mixed, incl. NlpC/P60 family, and Enolase C-terminal domain-like: ALJ45975.1, ALJ45976.1, mucD, ALJ45979.1, ykfC
Peptidase C10 family: ALJ48177.1, ALJ48178.1, ALJ48179.1, ALJ48180.1, ALJ48181.1
Mixed, incl. Outer membrane protein beta-barrel domain, and Outer membrane protein beta-barrel domain 2: ALJ45642.1, ALJ45643.1, ALJ45644.1, ALJ45645.1, ALJ45646.1
Mostly uncharacterized, incl. Antioxidant, and Alanine racemase, N-terminal: ALJ45993.1, tpx, ALJ45995.1, ALJ45996.1, ALJ45997.1, maf, ALJ46399.1, ALJ46400.1, nfrA1_2, ALJ46402.1, radC
Mixed, incl. Inosine triphosphate pyrophosphatase-like, and Pyrroline-5-carboxylate reductase, catalytic, N-terminal: maf, ALJ46399.1, ALJ46400.1, nfrA1_2, ALJ46402.1, radC
Mixed, incl. Antioxidant, and Alanine racemase, N-terminal: ALJ45993.1, tpx, ALJ45995.1, ALJ45996.1, ALJ45997.1
Mostly uncharacterized, incl. Response to abiotic stimulus, and Quorum sensing: ALJ45210.1, ALJ45211.1, ALJ45212.1, ALJ45213.1, ALJ45492.1, ALJ45493.1, oatA, ALJ46277.1, ALJ46301.1, cbpM, cbpA, eptA, ALJ46509.1, ALJ46510.1, ALJ46511.1, trxA_4, ALJ46513.1, ALJ46514.1, ALJ46515.1, stp, ALJ46609.1, ALJ46887.1, ALJ46888.1, ALJ46891.1, ALJ47328.1, ALJ47329.1, gadB, glsA1, ALJ47332.1, gadC
Mostly uncharacterized, incl. Quorum sensing, and DnaJ domain: oatA, ALJ46277.1, ALJ46301.1, cbpM, cbpA, eptA, ALJ46509.1, ALJ46510.1, ALJ46511.1, trxA_4, ALJ46513.1, ALJ46514.1, ALJ46515.1, ALJ46887.1, ALJ46888.1, ALJ46891.1, ALJ47328.1, ALJ47329.1, gadB, glsA1, ALJ47332.1, gadC
Mostly uncharacterized, incl. Ion channel, and DcaP outer membrane protein: oatA, ALJ46277.1, ALJ46301.1, ALJ46887.1, ALJ46888.1, ALJ46891.1, ALJ47328.1, ALJ47329.1, gadB, glsA1, ALJ47332.1, gadC
Mixed, incl. Ion channel, and DcaP outer membrane protein: ALJ46301.1, ALJ47328.1, ALJ47329.1, gadB, glsA1, ALJ47332.1, gadC
Mixed, incl. DnaJ domain, and Lipopolysaccharide core region metabolic process: cbpM, cbpA, eptA, ALJ46509.1, ALJ46510.1, ALJ46511.1, trxA_4, ALJ46513.1, ALJ46514.1, ALJ46515.1
Mixed, incl. Thioredoxin, and Sequence-specific DNA binding: ALJ46510.1, ALJ46511.1, trxA_4, ALJ46513.1, ALJ46514.1
Mixed, incl. ParB/Sulfiredoxin domain, and Response to oxygen levels: ALJ45210.1, ALJ45211.1, ALJ45212.1, ALJ45213.1, stp, ALJ46609.1
GTP binding domain, and Translation regulation: hflX, rnc, acpP_1, rsfS, obg
Mostly uncharacterized, incl. Propanoate metabolism, and RNA 3-end processing: yqhD, ALJ45866.1, ALJ46530.1, cca, ALJ46686.1, mgsA, wbbL, mtaB, ALJ46857.1, ALJ46858.1, ALJ46859.1, ALJ47962.1, dtd, ybeY, spmA, ALJ47986.1, ALJ47987.1, ALJ47988.1, ALJ47989.1
Mostly uncharacterized, incl. RNA 3-end processing, and Butanol dehydrogenase-like: yqhD, ALJ45866.1, cca, ALJ46686.1, mgsA, wbbL, mtaB, ALJ46857.1, ALJ46858.1, ALJ46859.1, ALJ47962.1, dtd
Mixed, incl. Methylthiotransferase, and Long-chain fatty acid metabolic process: wbbL, mtaB, ALJ46857.1, ALJ46858.1, ALJ46859.1
Mixed, incl. Nucleoside recognition, and Polysaccharide biosynthesis protein: ybeY, spmA, ALJ47986.1, ALJ47987.1, ALJ47988.1, ALJ47989.1
Mixed, incl. Sulfur compound biosynthetic process, and Thiamine metabolism: ALJ44926.1, ALJ44927.1, ALJ44928.1, ydfG, ALJ44930.1, cysQ, sdcS_1, cysC, cysD, cysN, ALJ44936.1, ALJ44937.1, ALJ45063.1, ALJ45436.1, bioF_1, thiD, thiS, thiE, thiG, thiC, thiH_1, moeZ, ALJ45641.1, ALJ46045.1, phnP, ALJ46048.1, ALJ46049.1, kbl, ALJ46051.1, rsgA_1, bioA, bioF_2, ALJ46132.1, bioC, bioD1, ltaE, ALJ46531.1, ALJ46533.1, ALJ46534.1, bioB, thiH_2, mnmE_1, rsgA_2, mscS, ALJ47006.1, pnuC, ALJ47008.1, thiL, ALJ47204.1, ALJ47205.1, ALJ47206.1, ALJ47207.1, ALJ47208.1, ALJ47209.1, ALJ47210.1, ALJ47211.1, phoA, phoB_2, nrnA
Mixed, incl. Thiamine metabolism, and Biotin metabolism: ALJ45436.1, bioF_1, thiD, thiS, thiE, thiG, thiC, thiH_1, moeZ, ALJ45641.1, rsgA_1, bioA, bioF_2, ALJ46132.1, bioC, bioD1, ALJ46531.1, ALJ46533.1, ALJ46534.1, bioB, thiH_2, mnmE_1, rsgA_2, mscS, ALJ47006.1, pnuC, ALJ47008.1, thiL, ALJ47204.1, ALJ47205.1, ALJ47206.1, ALJ47207.1, ALJ47208.1, ALJ47209.1, ALJ47210.1, ALJ47211.1, phoA, phoB_2
Thiamine metabolism, and Biotin metabolism: ALJ45436.1, bioF_1, thiD, thiS, thiE, thiG, thiC, thiH_1, moeZ, ALJ45641.1, rsgA_1, bioA, bioF_2, ALJ46132.1, bioC, bioD1, ALJ46531.1, ALJ46533.1, ALJ46534.1, bioB, thiH_2, mnmE_1, rsgA_2, mscS, ALJ47006.1, pnuC, ALJ47008.1, thiL, phoA, phoB_2
Thiamine metabolism: thiD, thiS, thiE, thiG, thiC, thiH_1, moeZ, ALJ45641.1, rsgA_1, rsgA_2, thiL, phoA, phoB_2
Thiazole synthase activity, and ThiH/NocL/HydG-like: thiS, thiG, thiC, thiH_1, moeZ
RsgA GTPase domain, and Alkaline phosphatase: rsgA_1, rsgA_2, thiL, phoA, phoB_2
Biotin metabolism, and Iron hydrogenase: ALJ45436.1, bioF_1, bioA, bioF_2, ALJ46132.1, bioC, bioD1, ALJ46531.1, ALJ46533.1, ALJ46534.1, bioB, thiH_2, mnmE_1
Biotin biosynthesis, and Cys/Met metabolism PLP-dependent enzyme: bioA, bioF_2, ALJ46132.1, bioC, bioD1
Biotin and Thiamin Synthesis associated domain, and Iron hydrogenase: ALJ46533.1, ALJ46534.1, bioB, thiH_2, mnmE_1
Mostly uncharacterized, incl. ThiF family: ALJ47205.1, ALJ47206.1, ALJ47207.1, ALJ47208.1, ALJ47209.1, ALJ47210.1, ALJ47211.1
Mixed, incl. Sulfate assimilation, and Beta-eliminating lyase: ALJ44926.1, ALJ44927.1, ALJ44928.1, ydfG, ALJ44930.1, cysQ, sdcS_1, cysC, cysD, cysN, ALJ44936.1, ALJ44937.1, ALJ45063.1, ALJ46045.1, phnP, ALJ46048.1, ALJ46049.1, kbl, ALJ46051.1, ltaE, nrnA
Mixed, incl. Sulfate assimilation, and Sulfur metabolism: ALJ44926.1, ALJ44927.1, ALJ44928.1, ALJ44930.1, cysQ, sdcS_1, cysC, cysD, cysN, ALJ44936.1, ALJ44937.1, ALJ45063.1, nrnA
Sulfate assimilation, and DDH domain: cysQ, cysC, cysD, cysN, ALJ45063.1, nrnA
Mixed, incl. Protein of unknown function DUF3352, and Tricarboxylic acid metabolic process: ALJ46045.1, phnP, ALJ46048.1, ALJ46049.1, ALJ46051.1
Aminoacyl-tRNA biosynthesis: proS, gyrA_1, aspS, ileS, pheT, glnS, pheS, hisS, gltX, argS, metG, gyrB_1, leuS, tyrS, gyrB_2, gyrA_2, trpS2, asnS, alaS_2, serS, valS
